L-methionine biosynthesis via salvage pathway in Luteibacter yeojuensis

Class: Amino-acid biosynthesis. Proteins placed by automatic annotation (unreviewed entries).

Sub-pathway: L-methionine from S-methyl-5-thio-alpha-D-ribose 1-phosphate
Step 1 of 6: S-methyl-5-thioribose-1-phosphate isomerase (EC 5.3.1.23). Genes: mtnA (VI08_01415, A0A0F3L3G2), mtnA (HBF32_06265, A0A7X5QTC5)
  5-(methylsulfanyl)-alpha-D-ribose 1-phosphate = 5-(methylsulfanyl)-D-ribulose 1-phosphate [RHEA:19989]
  5-deoxy-alpha-D-ribose 1-phosphate = 5-deoxy-D-ribulose 1-phosphate [RHEA:61296]
Step 2 of 6: methylthioribulose 1-phosphate dehydratase (EC 4.2.1.109). Genes: mtnB (VI08_17265, A0A0F3KAV9), mtnB (HBF32_04900, A0A7X5QT17)
  5-(methylsulfanyl)-D-ribulose 1-phosphate = 5-methylsulfanyl-2,3-dioxopentyl phosphate + H2O [RHEA:15549]
Step 3 of 6: acireductone synthase (EC 3.1.3.77). Genes: mtnC (VI08_17275, A0A0F3KDD7), mtnC (HBF32_04910, A0A7X5TNT4)
  5-methylsulfanyl-2,3-dioxopentyl phosphate + H2O = 1,2-dihydroxy-5-(methylsulfanyl)pent-1-en-3-one + phosphate [RHEA:21700]
Step 5 of 6: acireductone dioxygenase (Ni(2+)-requiring) (EC 1.13.11.53); acireductone dioxygenase (Fe(2+)-requiring) (EC 1.13.11.54). Genes: mtnD (VI08_17270, A0A0F3KA78), mtnD (HBF32_04905, A0A7X5QT31)
  1,2-dihydroxy-5-(methylsulfanyl)pent-1-en-3-one + O2 = 3-(methylsulfanyl)propanoate + CO + formate + 2 H(+) [RHEA:14161]
  1,2-dihydroxy-5-(methylsulfanyl)pent-1-en-3-one + O2 = 4-methylsulfanyl-2-oxobutanoate + formate + 2 H(+) [RHEA:24504]
